# Quorum sensing - Entomomonas asaccharolytica
KEGG pathway eaz02024
Organism: Entomomonas asaccharolytica (Prokaryotes > Bacteria > other Gammaproteobacteria > Entomomonas)
The steps and any description are KEGG's general ones. This genome's genes are matched to them by orthology.
Class: Cellular Processes > Cellular community - prokaryotes

[Interactions and regulation (reference wiring, genes placed by orthology)]
Key: -> activation, -| inhibition, => induced expression, =| repressed expression, --- binding, -+- dissociation, ..> indirect effect, -/- lost interaction, ... state change.
qseC -> JHT90_09350 [qseB] (phosphorylation)
crp => JHT90_01645 [zur]

[Genes]
hfq (JHT90_13755): RNA chaperone Hfq [K03666]
JHT90_00910: anthranilate synthase component I [K01657; EC 4.1.3.27]
JHT90_00915: aminodeoxychorismate/anthranilate synthase component II [K01658; EC 4.1.3.27]
JHT90_01720: 3-deoxy-7-phosphoheptulonate synthase [K01626; EC 2.5.1.54]
qseC (JHT90_09345): two-component system sensor histidine kinase QseC [K07645; EC 2.7.13.3]
JHT90_09350: response regulator [K07666]
JHT90_15100: polyamine ABC transporter substrate-binding protein [K02055]
JHT90_15105: ABC transporter substrate-binding protein [K02055]
JHT90_15090: ABC transporter permease [K02053]
JHT90_15095: ABC transporter permease [K02054]
JHT90_15110: ABC transporter ATP-binding protein [K02052]
JHT90_12125: high-affinity branched-chain amino acid ABC transporter substrate-binding protein [K01999]
livH (JHT90_12120): high-affinity branched-chain amino acid ABC transporter permease LivH [K01997]
livM (JHT90_12115): high-affinity branched-chain amino acid ABC transporter permease LivM [K01998]
livG (JHT90_12110): high-affinity branched-chain amino acid ABC transporter ATP-binding protein LivG [K01995]
JHT90_12105: ATP-binding cassette domain-containing protein [K01996]
JHT90_07360: AMP-binding protein [K01897; EC 6.2.1.3]
JHT90_07365: AMP-binding protein [K01897; EC 6.2.1.3]
crp (JHT90_00930): cAMP-activated global transcriptional regulator CRP [K10914]
JHT90_01645: transcriptional repressor [K09823]
ribA (JHT90_14440): GTP cyclohydrolase II [K01497; EC 3.5.4.25]
ribD (JHT90_03410): bifunctional diaminohydroxyphosphoribosylaminopyrimidine deaminase/5-amino-6-(5-phosphoribosylamino)uracil reductase RibD [K11752; EC 3.5.4.26, 1.1.1.193]
JHT90_06990: efflux transporter outer membrane subunit [K18139]
adeC (JHT90_14855): AdeC/AdeK/OprM family multidrug efflux complex outer membrane factor [K18139]
yidC (JHT90_15165): membrane protein insertase YidC [K03217]
secE (JHT90_13385): preprotein translocase subunit SecE [K03073]
secG (JHT90_05335): preprotein translocase subunit SecG [K03075]
secY (JHT90_14145): preprotein translocase subunit SecY [K03076]
yajC (JHT90_07175): preprotein translocase subunit YajC [K03210]
secA (JHT90_10155): preprotein translocase subunit SecA [K03070; EC 7.4.2.8]
ftsY (JHT90_13860): signal recognition particle-docking protein FtsY [K03110]
secB (JHT90_00985): protein-export chaperone SecB [K03071]
ffh (JHT90_03030): signal recognition particle protein [K03106; EC 3.6.5.4]
